Protein biosynthesis > organelle machinery > mitochondrial ribosome biogenesis > small ribosomal subunit proteome > component bS18m
Lotus japonicus, MapMan bin assignment (MapMan store resource 543)

Identifier: 17.6.1.3.17
Parent bin: Protein biosynthesis > organelle machinery > mitochondrial ribosome biogenesis > small ribosomal subunit proteome

Genes assigned to this bin (1):
- lotjagi1g1v0121500
